Organism: Citrobacter koseri ATCC BAA-895. Proteins placed by automatic annotation (unreviewed entries).

Sub-pathway: 2,5-dioxopentanoate from D-glucarate
Step 1 of 2: glucarate dehydratase (EC 4.2.1.40). Genes: CKO_04141 (A8ANZ4)
  D-glucarate = 5-dehydro-4-deoxy-D-glucarate + H2O [RHEA:14573]

Pathway: D-glucarate degradation (carbohydrate acid metabolism) in Citrobacter koseri ATCC BAA-895.
